Inositol phosphate metabolism in Bacteroides stercoris ERR2230094
Subsystem of AGORA2 Bacteroides stercoris ERR2230094, a genome-scale metabolic model of Bacteroides stercoris ERR2230094, version 2.01. It holds 4 reactions and 2 genes.

reaction | equation | compartment | EC | gene rule | PMID
MI1PI: Myo-inositol-1-phosphate isomerase | 1D-myo-inositol 1-phosphate(2-) ⇌ D-Glucose 6-phosphate | cytosol | 5.5.1.4 | ERR2230094.contigs.RAST.CDS.1353 | -
MI1PP: Myo-Inositol 1-Phosphatase | H2O + 1D-myo-inositol 1-phosphate(2-) → myo-inositol + phosphate | cytosol | 3.1.3.25 | ERR2230094.contigs.RAST.CDS.406 | -
MI3PP: Myo-Inositol 3-Phosphatase | H2O + 1D-myo-inositol 3-phosphate(2-) → myo-inositol + phosphate | cytosol | 3.1.3.25 | ERR2230094.contigs.RAST.CDS.406 | -
MI4PP: Myo-Inositol 4-Phosphatase | H2O + 1D-myo-inositol 4-phosphate(2-) → myo-inositol + phosphate | cytosol | 3.1.3.25 | ERR2230094.contigs.RAST.CDS.406 | -